MapMan bin: RNA processing > organelle machinery > RNA modification > C-to-U RNA editing > RNA editing factor (OZ)
Species: Oryza sativa Japonica Group
Database: MapMan bin assignment (MapMan store resource 541)
Identifier: 16.6.2.2.3
Parent bin: RNA processing > organelle machinery > RNA modification > C-to-U RNA editing

Genes assigned to this bin (4):
LOC4333869, LOC4333891, LOC4342984, LOC4327482
